Organism: Streptomyces aurantiacus. Proteins placed by automatic annotation (unreviewed entries).

Sub-pathway: carbamoyl phosphate from L-arginine
Step 1 of 2: arginine deiminase (EC 3.5.3.6). Genes: arcA (GCM10017557_18770, A0A7G1NV26)
  L-arginine + H2O = L-citrulline + NH4(+) [RHEA:19597]

Pathway: L-arginine degradation via ADI pathway (amino-acid degradation) in Streptomyces aurantiacus.
